Lipid metabolism > fatty acid biosynthesis > acetyl-CoA carboxylation
Arabidopsis thaliana, MapMan bin assignment (PLAZA 5.0)

Identifier: 5.1.3
Parent bin: Lipid metabolism > fatty acid biosynthesis
Child terms with annotated genes: Lipid metabolism > fatty acid biosynthesis > acetyl-CoA carboxylation > monomeric acetyl-CoA carboxylase (2); Lipid metabolism > fatty acid biosynthesis > acetyl-CoA carboxylation > polymeric acetyl-CoA carboxylase complex (8)

Lipid metabolism > fatty acid biosynthesis > acetyl-CoA carboxylation > monomeric acetyl-CoA carboxylase (2):
ACC2, ACC1

Lipid metabolism > fatty acid biosynthesis > acetyl-CoA carboxylation > polymeric acetyl-CoA carboxylase complex (8):
accD AT1G52670 AT3G15690 AT3G56130 BCCP2 CAC1 CAC2 CAC3
